Organism: Gossypium hirsutum
Source: MapMan bin assignment (PLAZA 5.0)

Genes assigned to this bin (4):
Gohir.A06G092800, Gohir.A07G022500, Gohir.D06G092400, Gohir.D07G025900

MapMan bin: Phytohormone action > strigolactone > biosynthesis > carotenoid cleavage dioxygenase (CCD8)
Identifier: 11.9.1.3
Parent bin: Phytohormone action > strigolactone > biosynthesis
